# Starch and sucrose metabolism - Daktulosphaira vitifoliae (grape phylloxera)
KEGG pathway dvt00500
Organism: Daktulosphaira vitifoliae (grape phylloxera) (Eukaryotes > Animals > Insects > other Insecta)
Derived from the reference map by orthology, which does not show that the pathway is active here.
Class: Metabolism > Carbohydrate metabolism

## Glycogen biosynthesis, glucose-1P => glycogen/starch (module M00854, complete in this genome)
1. D-Glucose 1-phosphate => UDP-glucose. UTP + D-Glucose 1-phosphate <=> Diphosphate + UDP-glucose (R00289, EC 2.7.7.9). Catalysed by UTP--glucose-1-phosphate uridylyltransferase: UGP (126907457).
2. UDP-glucose => Amylose. UDP-glucose + Amylose <=> UDP + Amylose (R00292, EC 2.4.1.11). Catalysed by glycogen synthase: GlyS (126900113); glycogenin: Gyg (126904226).
3. From the substrate of step 1: D-Glucose 1-phosphate => ADP-glucose. Reaction R00948. No gene is listed for this step.
4. ADP-glucose => Amylose. Reaction R02421. No gene is listed for this step.
5. Amylose <=> Starch (R02110, EC 2.4.1.18). Catalysed by 1,4-alpha-glucan branching enzyme: AGBE (126899230).

## Glycogen degradation, glycogen => glucose-6P (module M00855, complete in this genome)
1. Starch => D-Glucose 1-phosphate. Starch + Orthophosphate <=> Amylose + D-Glucose 1-phosphate (R02111, EC 2.4.1.1). Catalysed by glycogen phosphorylase: 126895955; glycogen debranching enzyme: 126901434.
2. D-Glucose 1-phosphate <=> D-Glucose 6-phosphate (R08639, EC 5.4.2.2). Catalysed by phosphoglucomutase: Pgm1 (126905274).

## Further reactions
  D-Glucose => D-Glucose 6-phosphate. ATP + D-Glucose <=> ADP + D-Glucose 6-phosphate (R00299, EC 2.7.1.1). Catalysed by hexokinase: 126898305, Hex-A (126906628).
  alpha,alpha-Trehalose => D-Glucose. alpha,alpha-Trehalose + H2O <=> 2 D-Glucose (R00010, EC 3.2.1.28). Catalysed by alpha,alpha-trehalase: 126897670, 126903680, 126903681, 126904838, 126904839.
  D-Glucose 6-phosphate <=> D-Fructose 6-phosphate (R00771, EC 5.3.1.9). Catalysed by glucose-6-phosphate isomerase: Pgi (126907482).
  UDP-glucose + D-Glucose 6-phosphate => alpha,alpha'-Trehalose 6-phosphate. UDP-glucose + alpha-D-Glucose 6-phosphate <=> UDP + alpha,alpha'-Trehalose 6-phosphate (R02737, EC 2.4.1.15). Catalysed by trehalose 6-phosphate synthase/phosphatase: Tps1 (126902117), 126903096.
  alpha,alpha'-Trehalose 6-phosphate => alpha,alpha-Trehalose. alpha,alpha'-Trehalose 6-phosphate + H2O <=> alpha,alpha-Trehalose + Orthophosphate (R02778, EC 3.1.3.12). Catalysed by trehalose 6-phosphate synthase/phosphatase: Tps1, 126903096.
  Maltose => D-Glucose. Maltose + H2O <=> 2 D-Glucose (R00028, EC 3.2.1.20). Catalysed by alpha-glucosidase: 126905531, 126906738, 126907718; lysosomal alpha-glucosidase: 126903167.
  Sucrose => D-Glucose + D-Fructose. Sucrose + H2O <=> D-Fructose + D-Glucose (R00801, EC 3.2.1.20, 3.2.1.26). Catalysed by alpha-glucosidase: 126905531, 126906738, 126907718; beta-fructofuranosidase: 126905288; lysosomal alpha-glucosidase: 126903167.
  D-Fructose => D-Fructose 6-phosphate. ATP + D-Fructose <=> ADP + D-Fructose 6-phosphate (R00760, EC 2.7.1.1). Catalysed by hexokinase: 126898305, Hex-A.
  Sucrose 6-phosphate => D-Fructose + D-Glucose 6-phosphate. Sucrose 6-phosphate + H2O <=> D-Fructose + D-Glucose 6-phosphate (R03921, EC 3.2.1.26). Catalysed by beta-fructofuranosidase: 126905288.

## Other genes on the map
  Pgm2a (126896344): phosphopentomutase isoform X1 [K15779; EC 5.4.2.2, 5.4.2.7]

## Modules complete in this genome
  Glycogen degradation, glycogen => glucose-6P (M00855)
  Glycogen biosynthesis, glucose-1P => glycogen/starch (M00854)
